External stimuli response > toxic compounds > arsenic > glutathione-mediated detoxification
Oryza sativa Kitaake, MapMan bin assignment (PLAZA 5.0)

Identifier: 26.7.2.3
Parent bin: External stimuli response > toxic compounds > arsenic
Child terms with annotated genes: External stimuli response > toxic compounds > arsenic > glutathione-mediated detoxification > phytochelatin synthase (PCS) (2); External stimuli response > toxic compounds > arsenic > glutathione-mediated detoxification > class lambda glutathione S-transferase (3)

External stimuli response > toxic compounds > arsenic > glutathione-mediated detoxification > phytochelatin synthase (PCS) (2):
OsKitaake05g162000, OsKitaake06g000800

External stimuli response > toxic compounds > arsenic > glutathione-mediated detoxification > class lambda glutathione S-transferase (3):
- OsKitaake03g134200
- OsKitaake03g134300
- OsKitaake03g134400
